# Coenzyme metabolism > coenzyme A biosynthesis > pantothenate biosynthesis > pantoate:beta-alanine ligase

Organism: Brachypodium distachyon
Source: MapMan bin assignment (PLAZA 5.0)

Genes assigned to this bin (1):
- LOC100823025 (pantoate--beta-alanine ligase)

Identifier: 7.4.1.2
Parent bin: Coenzyme metabolism > coenzyme A biosynthesis > pantothenate biosynthesis
